Organism: Nocardioides kongjuensis. Proteins placed by automatic annotation (unreviewed entries).

Sub-pathway: (S)-allantoin from urate
Step 1 of 3: factor independent urate hydroxylase (EC 1.7.3.3). Genes: BJ958_000685 (A0A852RFC7)
  urate + O2 + H2O = 5-hydroxyisourate + H2O2 [RHEA:21368]

Pathway: urate degradation (purine metabolism) in Nocardioides kongjuensis.
